# C5-Branched dibasic acid metabolism - Endozoicomonas euniceicola
KEGG pathway eei00660
Organism: Endozoicomonas euniceicola (Prokaryotes > Bacteria > other Gammaproteobacteria > Endozoicomonas)
Genes are placed on KEGG's reference pathway by orthology. The organism may not use every step.
Class: Metabolism > Carbohydrate metabolism

## Isoleucine biosynthesis, pyruvate => 2-oxobutanoate (module M00535, partly present)
1) Pyruvate => (R)-2-Methylmalate. Reaction R07399. No gene is listed for this step.
2) (R)-2-Methylmalate <=> 2-Methylmaleate. (R)-2-Methylmalate <=> 2-Methylmaleate + H2O (R03896, EC 4.2.1.35). Catalysed by 3-isopropylmalate/(R)-2-methylmalate dehydratase large subunit: leuC (NX720_00525); 3-isopropylmalate/(R)-2-methylmalate dehydratase small subunit: leuD (NX720_00520).
3) 2-Methylmaleate <=> D-erythro-3-Methylmalate. 2-Methylmaleate + H2O <=> D-erythro-3-Methylmalate (R03898, EC 4.2.1.35). Catalysed by 3-isopropylmalate/(R)-2-methylmalate dehydratase large subunit: leuC; 3-isopropylmalate/(R)-2-methylmalate dehydratase small subunit: leuD.
4) D-erythro-3-Methylmalate <=> 2-Oxobutanoate. 2-Oxobutanoate + CO2 + NADH + H+ <=> D-erythro-3-Methylmalate + NAD+ (R00994, EC 1.1.1.85). Catalysed by 3-isopropylmalate dehydrogenase: leuB (NX720_00515).

## Further reactions
* Pyruvate => (S)-2-Acetolactate. (S)-2-Acetolactate + CO2 <=> 2 Pyruvate (R00226, EC 2.2.1.6). Catalysed by acetolactate synthase I/II/III large subunit: NX720_07955; acetolactate synthase I/III small subunit: ilvN (NX720_07950).
* Itaconate <=> Itaconyl-CoA. ATP + Itaconate + CoA <=> ADP + Orthophosphate + Itaconyl-CoA (R02404, EC 6.2.1.5). Catalysed by succinyl-CoA synthetase alpha subunit: sucD (NX720_21475); succinyl-CoA synthetase beta subunit: sucC (NX720_21470).

## Compounds on the reference map, across all species
Pyruvate; Acetyl-CoA; L-Glutamate; 2-Oxoglutarate; Acetate; Glyoxylate; Propanoyl-CoA; 2-Oxobutanoate; cis-Aconitate; Itaconate; Itaconyl-CoA; 4-Methylene-L-glutamate; (R)-Acetoin; (3S)-Citramalyl-CoA; 4-Methylene-L-glutamine; Mesaconate; 2-Methylmaleate; trans-Aconitate; (R)-2-Methylmalate; (S)-2-Methylmalate; 2-Hydroxyglutarate; Propanoyl phosphate; L-threo-3-Methylaspartate; (S)-2-Acetolactate; L-erythro-3-Methylmalyl-CoA; 2-Methylfumaryl-CoA; L-threo-3-Methylmalate; Methyloxaloacetate; D-threo-3-Methylmalate; D-erythro-3-Methylmalate; Parapyruvate; 4-Hydroxy-4-methylglutamate; 4-Methylene-2-oxoglutarate; 4-Methyl-L-glutamate; 2-Hydroxyparaconate

## Related pathways
* Glycolysis / Gluconeogenesis; Citrate cycle (TCA cycle); Alanine, aspartate and glutamate metabolism; Valine, leucine and isoleucine biosynthesis; Pyruvate metabolism; Propanoate metabolism; Nicotinate and nicotinamide metabolism
